Clusters of the STRING functional association network
Organism: Bombyx mori

Trypsin-like serine protease: H9IUU0_BOMMO, H9IVN9_BOMMO, H9J0I8_BOMMO, H9J0R7_BOMMO, H9J1V4_BOMMO, H9J229_BOMMO, H9J230_BOMMO, H9J231_BOMMO, H9J232_BOMMO, H9J268_BOMMO, H9J4P7_BOMMO, H9J4S8_BOMMO, H9J667_BOMMO, H9J6N0_BOMMO, H9J788_BOMMO, H9J9X9_BOMMO, H9JA62_BOMMO, H9JAI9_BOMMO, H9JFE5_BOMMO, H9JFI1_BOMMO, H9JFI2_BOMMO, H9JFI4_BOMMO, H9JG24_BOMMO, H9JG66_BOMMO, H9JJ25_BOMMO, H9JJ27_BOMMO, H9JKL1_BOMMO, H9JKL2_BOMMO, H9JL75_BOMMO, H9JM37_BOMMO, H9JNE8_BOMMO, H9JSB4_BOMMO, H9JTB5_BOMMO, H9JTC9_BOMMO, H9JTD0_BOMMO, H9JTR1_BOMMO, H9JU01_BOMMO, H9JU39_BOMMO, H9JV30_BOMMO, H9JVT2_BOMMO, H9JVY5_BOMMO, H9JW07_BOMMO, H9JW38_BOMMO, H9JW83_BOMMO, H9JWV8_BOMMO, H9JX24_BOMMO, H9JXY9_BOMMO, H9JY12_BOMMO, H9JY18_BOMMO, Q1HPQ5_BOMMO, Q1HPY5_BOMMO
Trypsin-like serine protease: H9IUU0_BOMMO, H9IVN9_BOMMO, H9J0R7_BOMMO, H9J1V4_BOMMO, H9J268_BOMMO, H9J4P7_BOMMO, H9J4S8_BOMMO, H9J667_BOMMO, H9J6N0_BOMMO, H9J788_BOMMO, H9J9X9_BOMMO, H9JA62_BOMMO, H9JAI9_BOMMO, H9JFE5_BOMMO, H9JFI1_BOMMO, H9JFI2_BOMMO, H9JFI4_BOMMO, H9JG66_BOMMO, H9JJ25_BOMMO, H9JKL1_BOMMO, H9JKL2_BOMMO, H9JL75_BOMMO, H9JM37_BOMMO, H9JNE8_BOMMO, H9JSB4_BOMMO, H9JTB5_BOMMO, H9JTD0_BOMMO, H9JTR1_BOMMO, H9JU01_BOMMO, H9JU39_BOMMO, H9JV30_BOMMO, H9JVY5_BOMMO, H9JW07_BOMMO, H9JW38_BOMMO, H9JW83_BOMMO, H9JWV8_BOMMO, H9JXY9_BOMMO, H9JY12_BOMMO, H9JY18_BOMMO, Q1HPQ5_BOMMO, Q1HPY5_BOMMO
Trypsin-like serine protease: H9IVN9_BOMMO, H9J0R7_BOMMO, H9J1V4_BOMMO, H9J268_BOMMO, H9J4P7_BOMMO, H9J4S8_BOMMO, H9J667_BOMMO, H9J6N0_BOMMO, H9J788_BOMMO, H9J9X9_BOMMO, H9JA62_BOMMO, H9JAI9_BOMMO, H9JFE5_BOMMO, H9JFI1_BOMMO, H9JFI2_BOMMO, H9JFI4_BOMMO, H9JG66_BOMMO, H9JJ25_BOMMO, H9JKL1_BOMMO, H9JKL2_BOMMO, H9JNE8_BOMMO, H9JSB4_BOMMO, H9JTB5_BOMMO, H9JTD0_BOMMO, H9JTR1_BOMMO, H9JU39_BOMMO, H9JV30_BOMMO, H9JVY5_BOMMO, H9JW07_BOMMO, H9JW83_BOMMO, H9JWV8_BOMMO, H9JXY9_BOMMO, H9JY12_BOMMO, Q1HPQ5_BOMMO
Trypsin-like serine protease: H9IVN9_BOMMO, H9J0R7_BOMMO, H9J1V4_BOMMO, H9J4P7_BOMMO, H9J667_BOMMO, H9J6N0_BOMMO, H9J788_BOMMO, H9J9X9_BOMMO, H9JA62_BOMMO, H9JAI9_BOMMO, H9JFI1_BOMMO, H9JFI2_BOMMO, H9JG66_BOMMO, H9JJ25_BOMMO, H9JKL1_BOMMO, H9JKL2_BOMMO, H9JNE8_BOMMO, H9JTB5_BOMMO, H9JU39_BOMMO, H9JV30_BOMMO, H9JVY5_BOMMO, H9JW83_BOMMO, H9JWV8_BOMMO, H9JY12_BOMMO
Trypsin-like serine protease: H9J0R7_BOMMO, H9J1V4_BOMMO, H9J4P7_BOMMO, H9J788_BOMMO, H9J9X9_BOMMO, H9JA62_BOMMO, H9JAI9_BOMMO, H9JFI1_BOMMO, H9JG66_BOMMO, H9JJ25_BOMMO, H9JKL1_BOMMO, H9JTB5_BOMMO, H9JU39_BOMMO, H9JV30_BOMMO, H9JVY5_BOMMO, H9JW83_BOMMO, H9JY12_BOMMO
Trypsin, and Trypsin-like serine protease: H9J1V4_BOMMO, H9J788_BOMMO, H9JJ25_BOMMO, H9JKL1_BOMMO, H9JVY5_BOMMO
Protein repair, and Glutaredoxin: H9J3T3_BOMMO, H9JDB7_BOMMO, H9JFW7_BOMMO, H9JH90_BOMMO, H9JQM8_BOMMO
Serine protease gd N-terminus, and Trypsin-like serine protease: H9J0R7_BOMMO, H9J4P7_BOMMO, H9J9X9_BOMMO, H9JU39_BOMMO, H9JY12_BOMMO
Mixed, incl. Zymogen activation, and Neuroactive ligand-receptor interaction: H9IVN9_BOMMO, H9J667_BOMMO, H9J6N0_BOMMO, H9JFI2_BOMMO, H9JKL2_BOMMO, H9JNE8_BOMMO, H9JWV8_BOMMO
Trypsin-like serine protease: H9J268_BOMMO, H9JFI4_BOMMO, H9JSB4_BOMMO, H9JTR1_BOMMO, H9JW07_BOMMO, H9JXY9_BOMMO
Serine proteases, trypsin family, histidine active site, and Trypsin: H9IUU0_BOMMO, H9JL75_BOMMO, H9JM37_BOMMO, H9JU01_BOMMO, Q1HPY5_BOMMO
Perivitelline space, and Serine protease: H9J0I8_BOMMO, H9J229_BOMMO, H9J232_BOMMO, H9JG24_BOMMO, H9JTC9_BOMMO, H9JX24_BOMMO
Trypsin-like serine protease: H9IUB1_BOMMO, H9JSB5_BOMMO, H9JXY6_BOMMO, H9JY10_BOMMO, H9JY11_BOMMO
Superoxide dismutase, copper/zinc, binding site, and Glutathione peroxidase: H9J7J7_BOMMO, BmDJ-1beta, H9JXL8_BOMMO, SOD, gpx
Serine proteases, trypsin domain, and Serine protease: G8GBC4_BOMMO, H9JLA5_BOMMO, H9JVV5_BOMMO, H9JWP8_BOMMO, H9JY09_BOMMO, BAEE
Globin, and Acetyltransferase (GNAT) family: gb, H9JFD7_BOMMO, H9JFD8_BOMMO, H9JFY3_BOMMO, H9JJH6_BOMMO, H9JJH7_BOMMO
Mixed, incl. Serine protease gd N-terminus, and Clip or disulphide knot domain: H9IXA8_BOMMO, H9JLZ4_BOMMO, H9JSB6_BOMMO, H9JUR2_BOMMO, H9JYF0_BOMMO
Mixed, incl. Proton-transporting ATP synthase complex assembly, and A-macroglobulin receptor: H9IWV4_BOMMO, H9IXB9_BOMMO, H9J0X1_BOMMO, H9J9W1_BOMMO, H9JAQ6_BOMMO, H9JBM5_BOMMO, H9JHQ6_BOMMO, H9JJP2_BOMMO, H9JP42_BOMMO, H9JPY9_BOMMO, H9JV95_BOMMO
Mixed, incl. A-macroglobulin receptor, and Sulfotransferase family: H9IXB9_BOMMO, H9J9W1_BOMMO, H9JHQ6_BOMMO, H9JJP2_BOMMO, H9JPY9_BOMMO
Mixed, incl. Clip or disulphide knot domain, and Integrin alpha (beta-propellor repeats).: H9IV66_BOMMO, H9JAW0_BOMMO, H9JDJ4_BOMMO, H9JGM6_BOMMO, H9JPX2_BOMMO
Mixed, incl. IFI6/IFI27-like domain superfamily, and Carbohydrate binding domain (family 32): CPH44, CPH43, PGRP-S2, H9JQ02_BOMMO, BGRP2, H9JRQ5_BOMMO, H9JRQ6_BOMMO, HP14, PGRP-S5, H9JTK5_BOMMO, PGRP-S1
Ami_2, and Carbohydrate binding domain (family 32): PGRP-S2, BGRP2, HP14, PGRP-S5, PGRP-S1
Mixed, incl. Moricin, and C-type lectin (CTL) or carbohydrate-recognition domain (CRD): H9IU96_BOMMO, H9IX24_BOMMO, CTL17, CTL8, H9JC01_BOMMO, CTL16, SCRB3, H9JPP0_BOMMO, H9JVH1_BOMMO, LEB4, MOR2, MOR1
Mixed, incl. Moricin, and Detection of UV: H9JC01_BOMMO, CTL16, SCRB3, H9JPP0_BOMMO, LEB4, MOR2, MOR1
Mixed, incl. NAD transport, and Transferrin: H9IU96_BOMMO, H9IX24_BOMMO, CTL17, CTL8, H9JVH1_BOMMO
Serine-type endopeptidase activity, and Protease inhibitor: BmorCPR139, H9IT08_BOMMO, H9IUR3_BOMMO, H9IVG5_BOMMO, H9IVG6_BOMMO, H9IVT8_BOMMO, H9IXB3_BOMMO, H9IYE8_BOMMO, H9IYE9_BOMMO, H9J0I7_BOMMO, H9J0R6_BOMMO, H9J0R8_BOMMO, H9J140_BOMMO, H9J181_BOMMO, H9J182_BOMMO, H9J267_BOMMO, H9J2H5_BOMMO, H9J4I5_BOMMO, H9J4M0_BOMMO, H9J5F6_BOMMO, H9J749_BOMMO, H9J7W8_BOMMO, H9J881_BOMMO, H9J9W7_BOMMO, Bcpi, H9JCD8_BOMMO, H9JDJ9_BOMMO, H9JF04_BOMMO, H9JF49_BOMMO, CP8, Serpin-17, SPI38, H9JJA9_BOMMO, H9JJJ0_BOMMO, H9JJJ1_BOMMO, H9JJN5_BOMMO, H9JL02_BOMMO, H9JL53_BOMMO, H9JQ60_BOMMO, H9JTC4_BOMMO, H9JU38_BOMMO, H9JVV2_BOMMO, H9JVX2_BOMMO, H9JW24_BOMMO, H9JW25_BOMMO, H9JW40_BOMMO, H9JW41_BOMMO, H9JX11_BOMMO, H9JYF1_BOMMO, Ci-13, ISC1_BOMMO, Ci-b1, Spi1, FPIF_BOMMO, Q2F5Q6_BOMMO
Mixed, incl. Serine-type endopeptidase activity, and Protease inhibitor: BmorCPR139, H9IT08_BOMMO, H9IUR3_BOMMO, H9IVG5_BOMMO, H9IVG6_BOMMO, H9IVT8_BOMMO, H9IXB3_BOMMO, H9IYE9_BOMMO, H9J0I7_BOMMO, H9J0R8_BOMMO, H9J140_BOMMO, H9J181_BOMMO, H9J182_BOMMO, H9J2H5_BOMMO, H9J4I5_BOMMO, H9J4M0_BOMMO, H9J5F6_BOMMO, H9J749_BOMMO, H9J7W8_BOMMO, H9J881_BOMMO, H9J9W7_BOMMO, Bcpi, H9JCD8_BOMMO, H9JDJ9_BOMMO, H9JF04_BOMMO, H9JF49_BOMMO, CP8, Serpin-17, SPI38, H9JJA9_BOMMO, H9JJJ0_BOMMO, H9JJJ1_BOMMO, H9JJN5_BOMMO, H9JL02_BOMMO, H9JL53_BOMMO, H9JTC4_BOMMO, H9JU38_BOMMO, H9JVX2_BOMMO, H9JW24_BOMMO, H9JW25_BOMMO, H9JW40_BOMMO, H9JW41_BOMMO, H9JX11_BOMMO, H9JYF1_BOMMO, Ci-13, ISC1_BOMMO, Ci-b1, Spi1, FPIF_BOMMO, Q2F5Q6_BOMMO
Mixed, incl. Protease inhibitor, and Serine-type endopeptidase activity: H9IT08_BOMMO, H9IVG5_BOMMO, H9IVG6_BOMMO, H9IVT8_BOMMO, H9IXB3_BOMMO, H9IYE9_BOMMO, H9J0I7_BOMMO, H9J0R8_BOMMO, H9J140_BOMMO, H9J181_BOMMO, H9J182_BOMMO, H9J2H5_BOMMO, H9J4I5_BOMMO, H9J5F6_BOMMO, H9J749_BOMMO, H9J7W8_BOMMO, H9J881_BOMMO, H9J9W7_BOMMO, Bcpi, H9JCD8_BOMMO, H9JDJ9_BOMMO, H9JF04_BOMMO, H9JF49_BOMMO, CP8, Serpin-17, SPI38, H9JJA9_BOMMO, H9JJJ0_BOMMO, H9JJJ1_BOMMO, H9JJN5_BOMMO, H9JL02_BOMMO, H9JTC4_BOMMO, H9JU38_BOMMO, H9JW24_BOMMO, H9JW25_BOMMO, H9JW40_BOMMO, H9JW41_BOMMO, H9JX11_BOMMO, H9JYF1_BOMMO, Ci-13, ISC1_BOMMO, Ci-b1, Spi1, FPIF_BOMMO, Q2F5Q6_BOMMO
Mixed, incl. Serine-type endopeptidase activity, and Histidine catabolic process: H9IVG5_BOMMO, H9IVG6_BOMMO, H9IYE9_BOMMO, H9J0R8_BOMMO, H9J2H5_BOMMO, H9J4I5_BOMMO, H9J5F6_BOMMO, H9J7W8_BOMMO, H9J881_BOMMO, H9J9W7_BOMMO, Bcpi, H9JCD8_BOMMO, H9JDJ9_BOMMO, H9JF04_BOMMO, Serpin-17, H9JJA9_BOMMO, H9JJJ0_BOMMO, H9JJJ1_BOMMO, H9JJN5_BOMMO, H9JL02_BOMMO, H9JTC4_BOMMO, H9JU38_BOMMO, H9JW24_BOMMO, H9JW25_BOMMO, H9JW40_BOMMO, H9JW41_BOMMO, H9JX11_BOMMO, H9JYF1_BOMMO, Ci-13, Spi1, FPIF_BOMMO
Mostly uncharacterized, incl. Protease inhibitor, and Histidine catabolic process: H9IVG5_BOMMO, H9IVG6_BOMMO, H9IYE9_BOMMO, H9J0R8_BOMMO, H9J4I5_BOMMO, H9J5F6_BOMMO, H9J7W8_BOMMO, H9J881_BOMMO, H9J9W7_BOMMO, Bcpi, H9JCD8_BOMMO, H9JF04_BOMMO, Serpin-17, H9JJA9_BOMMO, H9JJJ0_BOMMO, H9JJJ1_BOMMO, H9JJN5_BOMMO, H9JTC4_BOMMO, H9JW24_BOMMO, H9JW25_BOMMO, H9JW40_BOMMO, H9JW41_BOMMO, H9JYF1_BOMMO, Ci-13, Spi1, FPIF_BOMMO
Mixed, incl. Histidine catabolic process, and Chloride channel complex: H9J5F6_BOMMO, H9J881_BOMMO, H9JF04_BOMMO, H9JJA9_BOMMO, H9JJJ0_BOMMO, H9JJJ1_BOMMO, H9JW25_BOMMO, H9JW40_BOMMO, H9JW41_BOMMO, H9JYF1_BOMMO
Histidine catabolic process, and Chloride channel complex: H9J881_BOMMO, H9JJJ0_BOMMO, H9JJJ1_BOMMO, H9JW40_BOMMO, H9JW41_BOMMO
Mixed, incl. Pancreatic trypsin inhibitor Kunitz domain, and Cellular response to lipopolysaccharide: H9IVG5_BOMMO, H9IVG6_BOMMO, H9J4I5_BOMMO, H9J9W7_BOMMO, Bcpi, Serpin-17, H9JJN5_BOMMO, Ci-13, Spi1, FPIF_BOMMO
Pancreatic trypsin inhibitor Kunitz domain, and Serine protease inhibitor-like superfamily: Bcpi, Serpin-17, Ci-13, Spi1, FPIF_BOMMO
Mixed, incl. Collagen binding, and Pancreatic trypsin inhibitor Kunitz domain: H9IT08_BOMMO, H9IXB3_BOMMO, H9J0I7_BOMMO, H9J140_BOMMO, H9J181_BOMMO, H9J182_BOMMO, H9JF49_BOMMO, CP8, ISC1_BOMMO, Ci-b1, Q2F5Q6_BOMMO
Pancreatic trypsin inhibitor Kunitz domain, and Divergent subfamily of APPLE domains: H9IXB3_BOMMO, CP8, ISC1_BOMMO, Ci-b1, Q2F5Q6_BOMMO
Zn_pept, and N-acetylmuramoyl-L-alanine amidase: E9N024_BOMMO, H9ITK4_BOMMO, H9ITK5_BOMMO, H9IXA7_BOMMO, H9IXA9_BOMMO, H9J5K7_BOMMO, H9J5K8_BOMMO, H9J5K9_BOMMO, H9J5L0_BOMMO, H9J5L1_BOMMO, H9J5P0_BOMMO, H9J728_BOMMO, H9JB20_BOMMO, E75, H9JBH6_BOMMO, H9JFI3_BOMMO, H9JH62_BOMMO, H9JHH6_BOMMO, H9JHH8_BOMMO, H9JHH9_BOMMO, H9JIX5_BOMMO, H9JIX6_BOMMO, H9JIX7_BOMMO, H9JIY5_BOMMO, H9JIY6_BOMMO, H9JTE4_BOMMO, H9JTE5_BOMMO, H9JTK3_BOMMO, H9JUR3_BOMMO
Zn_pept: E9N024_BOMMO, H9ITK4_BOMMO, H9ITK5_BOMMO, H9IXA7_BOMMO, H9IXA9_BOMMO, H9J5K7_BOMMO, H9J5K8_BOMMO, H9J5K9_BOMMO, H9J5L0_BOMMO, H9J5L1_BOMMO, H9J5P0_BOMMO, H9J728_BOMMO, H9JB20_BOMMO, H9JBH6_BOMMO, H9JFI3_BOMMO, H9JHH6_BOMMO, H9JHH8_BOMMO, H9JHH9_BOMMO, H9JIX5_BOMMO, H9JIY5_BOMMO, H9JIY6_BOMMO, H9JTE4_BOMMO, H9JTE5_BOMMO, H9JUR3_BOMMO
Zn_pept: E9N024_BOMMO, H9IXA7_BOMMO, H9IXA9_BOMMO, H9J5K7_BOMMO, H9J5K8_BOMMO, H9J5K9_BOMMO, H9J5P0_BOMMO, H9J728_BOMMO, H9JB20_BOMMO, H9JBH6_BOMMO, H9JHH6_BOMMO, H9JHH8_BOMMO, H9JHH9_BOMMO, H9JIX5_BOMMO, H9JIY5_BOMMO, H9JIY6_BOMMO, H9JTE4_BOMMO, H9JTE5_BOMMO, H9JUR3_BOMMO
Zn_pept: E9N024_BOMMO, H9IXA7_BOMMO, H9IXA9_BOMMO, H9J5K7_BOMMO, H9J5K9_BOMMO, H9J5P0_BOMMO, H9J728_BOMMO, H9JB20_BOMMO, H9JBH6_BOMMO, H9JHH6_BOMMO, H9JIX5_BOMMO, H9JIY6_BOMMO, H9JTE4_BOMMO, H9JUR3_BOMMO
